One subsystem of EMBL GEMs Lentzea guizhouensis DHS C013, a genome-scale metabolic model of Lentzea guizhouensis DHS C013: 98 reactions and 49 genes.
The model file names no subsystems; reactions are grouped by the subsystem or pathway that their identifiers have in BiGG, VMH, KEGG or MetaCyc, so a group may be only a fragment of its pathway.

reaction | equation | compartment | EC | gene rule | PMID
3-oxoacyl-[acyl-carrier-protein] reductase (n-C4:0) | Acetoacetyl-ACP + H+ + NADPH ⇌ (3R)-3-Hydroxyacyl-[acyl-carrier protein] + NADP+ | cytosol | 1.1.1.100 | WP_065918092.1 or WP_065919950.1 or WP_083267715.1 | -
3-hydroxyacyl-[acyl-carrier-protein] dehydratase (n-C4:0) | (3R)-3-Hydroxyacyl-[acyl-carrier protein] → But-2-enoyl-[acyl-carrier protein] + H2O | cytosol | 4.2.1.58 | WP_065920160.1 | -
Enoyl-[acyl-carrier-protein] reductase (NADH) (n-C4:0) | But-2-enoyl-[acyl-carrier protein] + H+ + NADH → Butyryl-ACP (n-C4:0ACP) + NAD+ | cytosol | 2.3.1.- | WP_065918666.1 | -
3-oxoacyl-[acyl-carrier-protein] synthase (n-C6:0) | Butyryl-ACP (n-C4:0ACP) + H+ + Malonyl-[acyl-carrier protein] → 3-Oxohexanoyl-[acyl-carrier protein] + Acyl carrier protein + CO2 | cytosol | 2.3.1.86 | WP_065913515.1 or WP_065918051.1 or WP_065918083.1 or WP_065920681.1 | -
3-oxoacyl-[acyl-carrier-protein] reductase (n-C6:0) | 3-Oxohexanoyl-[acyl-carrier protein] + H+ + NADPH ⇌ (R)-3-Hydroxyhexanoyl-[acyl-carrier protein] + NADP+ | cytosol | 2.3.1.86 | WP_065918092.1 or WP_065919950.1 or WP_083267715.1 | -
3-hydroxyacyl-[acyl-carrier-protein] dehydratase (n-C6:0) | (R)-3-Hydroxyhexanoyl-[acyl-carrier protein] → H2O + Trans-Hex-2-enoyl-[acyl-carrier protein] | cytosol | 4.2.1.59 | WP_065920160.1 | -
Enoyl-[acyl-carrier-protein] reductase (NADH) (n-C6:0) | H+ + NADH + Trans-Hex-2-enoyl-[acyl-carrier protein] → Hexanoyl-ACP (n-C6:0ACP) + NAD+ | cytosol | 2.3.1.- | WP_065918666.1 | -
3-oxoacyl-[acyl-carrier-protein] synthase (n-C8:0) | H+ + Hexanoyl-ACP (n-C6:0ACP) + Malonyl-[acyl-carrier protein] → 3-Oxooctanoyl-[acyl-carrier protein] + Acyl carrier protein + CO2 | cytosol | 2.3.1.86 | WP_065913515.1 or WP_065918051.1 or WP_065918083.1 or WP_065920681.1 | -
3-oxoacyl-[acyl-carrier-protein] reductase (n-C8:0) | 3-Oxooctanoyl-[acyl-carrier protein] + H+ + NADPH ⇌ (R)-3-Hydroxyoctanoyl-[acyl-carrier protein] + NADP+ | cytosol | 2.3.1.86 | WP_065918092.1 or WP_065919950.1 or WP_083267715.1 | -
3-hydroxyacyl-[acyl-carrier-protein] dehydratase (n-C8:0) | (R)-3-Hydroxyoctanoyl-[acyl-carrier protein] → H2O + Trans-Oct-2-enoyl-[acyl-carrier protein] | cytosol | 4.2.1.59 | WP_065920160.1 | -
Enoyl-[acyl-carrier-protein] reductase (NADH) (n-C8:0) | H+ + NADH + Trans-Oct-2-enoyl-[acyl-carrier protein] → NAD+ + Octanoyl-ACP (n-C8:0ACP) | cytosol | 2.3.1.- | WP_065918666.1 | -
3-oxoacyl-[acyl-carrier-protein] synthase (n-C10:0) | H+ + Malonyl-[acyl-carrier protein] + Octanoyl-ACP (n-C8:0ACP) → 3-Oxodecanoyl-[acyl-carrier protein] + Acyl carrier protein + CO2 | cytosol | 2.3.1.86 | WP_065913515.1 or WP_065918051.1 or WP_065918083.1 or WP_065920681.1 | -
3-oxoacyl-[acyl-carrier-protein] reductase (n-C10:0) | 3-Oxodecanoyl-[acyl-carrier protein] + H+ + NADPH ⇌ (R)-3-Hydroxydecanoyl-[acyl-carrier protein] + NADP+ | cytosol | 2.3.1.86 | WP_065918092.1 or WP_065919950.1 or WP_083267715.1 | -
3-hydroxyacyl-[acyl-carrier-protein] dehydratase (n-C10:0) | (R)-3-Hydroxydecanoyl-[acyl-carrier protein] → H2O + Trans-Dec-2-enoyl-[acyl-carrier protein] | cytosol | 4.2.1.59 | WP_065920160.1 | -
Enoyl-[acyl-carrier-protein] reductase (NADH) (n-C10:0) | H+ + NADH + Trans-Dec-2-enoyl-[acyl-carrier protein] → Decanoyl-ACP (n-C10:0ACP) + NAD+ | cytosol | 2.3.1.- | WP_065918666.1 | -
3-oxoacyl-[acyl-carrier-protein] synthase (n-C12:0) | Decanoyl-ACP (n-C10:0ACP) + H+ + Malonyl-[acyl-carrier protein] → 3-Oxododecanoyl-[acyl-carrier protein] + Acyl carrier protein + CO2 | cytosol | 2.3.1.86 | WP_065913515.1 or WP_065918051.1 or WP_065918083.1 or WP_065920681.1 | -
3-oxoacyl-[acyl-carrier-protein] reductase (n-C12:0) | 3-Oxododecanoyl-[acyl-carrier protein] + H+ + NADPH ⇌ (R)-3-Hydroxydodecanoyl-[acyl-carrier protein] + NADP+ | cytosol | 2.3.1.86 | WP_065918092.1 or WP_065919950.1 or WP_083267715.1 | -
3-hydroxyacyl-[acyl-carrier-protein] dehydratase (n-C12:0) | (R)-3-Hydroxydodecanoyl-[acyl-carrier protein] → H2O + Trans-Dodec-2-enoyl-[acyl-carrier protein] | cytosol | 4.2.1.59 | WP_065920160.1 | -
Enoyl-[acyl-carrier-protein] reductase (NADH) (n-C12:0) | H+ + NADH + Trans-Dodec-2-enoyl-[acyl-carrier protein] → Dodecanoyl-ACP (n-C12:0ACP) + NAD+ | cytosol | 2.3.1.- | WP_065918666.1 | -
3-oxoacyl-[acyl-carrier-protein] synthase (n-C14:0) | Dodecanoyl-ACP (n-C12:0ACP) + H+ + Malonyl-[acyl-carrier protein] → 3-Oxotetradecanoyl-[acyl-carrier protein] + Acyl carrier protein + CO2 | cytosol | 2.3.1.86 | WP_065913515.1 or WP_065918051.1 or WP_065918083.1 or WP_065920681.1 | -
3-oxoacyl-[acyl-carrier-protein] reductase (n-C14:0) | 3-Oxotetradecanoyl-[acyl-carrier protein] + H+ + NADPH ⇌ (R)-3-Hydroxytetradecanoyl-[acyl-carrier protein] + NADP+ | cytosol | 2.3.1.86 | WP_065918092.1 or WP_065919950.1 or WP_083267715.1 | -
3-hydroxyacyl-[acyl-carrier-protein] dehydratase (n-C14:0) | (R)-3-Hydroxytetradecanoyl-[acyl-carrier protein] → H2O + Trans-Tetradec-2-enoyl-[acyl-carrier protein] | cytosol | 4.2.1.59 | WP_065920160.1 | -
Enoyl-[acyl-carrier-protein] reductase (NADH) (n-C14:0) | H+ + NADH + Trans-Tetradec-2-enoyl-[acyl-carrier protein] → Myristoyl-ACP (n-C14:0ACP) + NAD+ | cytosol | 2.3.1.- | WP_065918666.1 | -
3-oxoacyl-[acyl-carrier-protein] synthase (n-C16:0) | H+ + Malonyl-[acyl-carrier protein] + Myristoyl-ACP (n-C14:0ACP) → 3-Oxohexadecanoyl-[acyl-carrier protein] + Acyl carrier protein + CO2 | cytosol | 2.3.1.86 | WP_065913515.1 or WP_065918051.1 or WP_065918083.1 or WP_065920681.1 | -
3-oxoacyl-[acyl-carrier-protein] reductase (n-C16:0) | 3-Oxohexadecanoyl-[acyl-carrier protein] + H+ + NADPH ⇌ R-3-hydroxypalmitoyl-[acyl-carrier protein] + NADP+ | cytosol | 2.3.1.86 | WP_065918092.1 or WP_065919950.1 or WP_083267715.1 | -
3-hydroxyacyl-[acyl-carrier-protein] dehydratase (n-C16:0) | R-3-hydroxypalmitoyl-[acyl-carrier protein] → H2O + Trans-Hexadec-2-enoyl-[acyl-carrier protein] | cytosol | 4.2.1.59 | WP_065920160.1 | -
Enoyl-[acyl-carrier-protein] reductase (NADH) (n-C16:0) | H+ + NADH + Trans-Hexadec-2-enoyl-[acyl-carrier protein] → NAD+ + Palmitoyl-ACP (n-C16:0ACP) | cytosol | 1.3.1.9 | WP_065918666.1 | -
3-oxoacyl-[acyl-carrier-protein] synthase (n-C18:0) | H+ + Malonyl-[acyl-carrier protein] + Palmitoyl-ACP (n-C16:0ACP) → 3-Oxooctadecanoyl-[acyl-carrier protein] + Acyl carrier protein + CO2 | cytosol | 2.3.1.41 | WP_065913515.1 or WP_065918051.1 or WP_065918083.1 or WP_065920681.1 | -
3-oxoacyl-[acyl-carrier-protein] reductase (n-C18:0) | 3-Oxooctadecanoyl-[acyl-carrier protein] + H+ + NADPH ⇌ (R)-3-Hydroxyoctadecanoyl-[acyl-carrier protein] + NADP+ | cytosol | 1.1.1.100 | WP_065918092.1 or WP_065919950.1 or WP_083267715.1 | -
3-hydroxyacyl-[acyl-carrier-protein] dehydratase (n-C18:0) | (R)-3-Hydroxyoctadecanoyl-[acyl-carrier protein] → H2O + Trans-octadec-2-enoyl-[acyl-carrier protein] | cytosol | 4.2.1.61 | WP_065920160.1 | -
Enoyl-[acyl-carrier-protein] reductase (NADH) (n-C18:0) | H+ + NADH + Trans-octadec-2-enoyl-[acyl-carrier protein] → NAD+ + Octadecanoyl-ACP (n-C18:0ACP) | cytosol | 1.3.1.9 | WP_065918666.1 | -
Acyl-[acyl-carrier-protein] synthetase (n-C14:0) | Acyl carrier protein + ATP + Tetradecanoate (n-C14:0) → AMP + Myristoyl-ACP (n-C14:0ACP) + Diphosphate | cytosol | 6.2.1.20 | WP_083269002.1 | -
Acyl-[acyl-carrier-protein] synthetase  (n-C14:1) | Acyl carrier protein + ATP + Tetradecenoate (n-C14:1) → AMP + Diphosphate + Cis-tetradec-7-enoyl-[acyl-carrier protein] (n-C14:1) | cytosol | 6.2.1.20 | WP_083269002.1 | -
3-oxoacyl-[acyl-carrier-protein] synthase (n-C16:1) | H+ + Malonyl-[acyl-carrier protein] + Cis-tetradec-7-enoyl-[acyl-carrier protein] (n-C14:1) → 3-oxo-cis-palm-9-eoyl-[acyl-carrier protein] + Acyl carrier protein + CO2 | cytosol | 2.3.1.41 | WP_065913515.1 or WP_065918083.1 or WP_065920681.1 | -
3-oxoacyl-[acyl-carrier-protein] reductase (n-C16:1) | 3-oxo-cis-palm-9-eoyl-[acyl-carrier protein] + H+ + NADPH → (R)-3-hydroxy-cis-palm-9-eoyl-[acyl-carrier protein] + NADP+ | cytosol | 1.1.1.100 | WP_065918092.1 or WP_065919950.1 or WP_083267715.1 | -
3-hydroxyacyl-[acyl-carrier-protein] dehydratase (n-C16:1) | (R)-3-hydroxy-cis-palm-9-eoyl-[acyl-carrier protein] → H2O + Trans-3-cis-9-palmitoleoyl-[acyl-carrier protein] | cytosol | 4.2.1.61 | WP_065920160.1 | -
Enoyl-[acyl-carrier-protein] reductase (NADH) (n-C16:1) | H+ + NADH + Trans-3-cis-9-palmitoleoyl-[acyl-carrier protein] → Cis-hexadec-9-enoyl-[acyl-carrier protein] (n-C16:1) + NAD+ | cytosol | 1.3.1.9 | WP_065918666.1 | -
3-oxoacyl-[acyl-carrier-protein] synthase (n-C18:1) | H+ + Cis-hexadec-9-enoyl-[acyl-carrier protein] (n-C16:1) + Malonyl-[acyl-carrier protein] → 3-oxo-cis-vacc-11-enoyl-[acyl-carrier protein] + Acyl carrier protein + CO2 | cytosol | 2.3.1.179 | WP_065913515.1 or WP_065918051.1 or WP_065918083.1 or WP_065920681.1 | -
3-oxoacyl-[acyl-carrier-protein] reductase (n-C18:1) | 3-oxo-cis-vacc-11-enoyl-[acyl-carrier protein] + H+ + NADPH → (R)-3-hydroxy-cis-vacc-11-enoyl-[acyl-carrier protein] + NADP+ | cytosol | 1.1.1.100 | WP_065918092.1 or WP_065919950.1 or WP_083267715.1 | -
3-hydroxyacyl-[acyl-carrier-protein] dehydratase (n-C18:1) | (R)-3-hydroxy-cis-vacc-11-enoyl-[acyl-carrier protein] → H2O + Trans-3-cis-11-vacceoyl-[acyl-carrier protein] | cytosol | 4.2.1.61 | WP_065920160.1 | -
Enoyl-[acyl-carrier-protein] reductase (NADH) (n-C18:1) | H+ + NADH + Trans-3-cis-11-vacceoyl-[acyl-carrier protein] → NAD+ + Cis-octadec-11-enoyl-[acyl-carrier protein] (n-C18:1) | cytosol | 1.3.1.9 | WP_065918666.1 | -
Acyl-[acyl-carrier-protein] synthetase  (n-C16:0) | Acyl carrier protein + ATP + Hexadecanoate (n-C16:0) → AMP + Palmitoyl-ACP (n-C16:0ACP) + Diphosphate | cytosol | 6.2.1.20 | WP_083269002.1 | -
Acyl-[acyl-carrier-protein] synthetase  (n-C16:1) | Acyl carrier protein + ATP + Hexadecenoate (n-C16:1) → AMP + Cis-hexadec-9-enoyl-[acyl-carrier protein] (n-C16:1) + Diphosphate | cytosol | - | WP_083269002.1 | -
Acyl-[acyl-carrier-protein] synthetase  (n-C18:1) | Acyl carrier protein + ATP + Octadecenoate (n-C18:1) → AMP + Cis-octadec-11-enoyl-[acyl-carrier protein] (n-C18:1) + Diphosphate | cytosol | - | WP_083269002.1 | -
Acyl-[acyl-carrier-protein] synthetase  (n-C18:0) | Acyl carrier protein + ATP + Octadecanoate (n-C18:0) → AMP + Octadecanoyl-ACP (n-C18:0ACP) + Diphosphate | cytosol | 6.2.1.20 | WP_083269002.1 | -
Acyl-[acyl-carrier-protein] synthetase  (n-C12:0) | Acyl carrier protein + ATP + Dodecanoate (n-C12:0) → AMP + Dodecanoyl-ACP (n-C12:0ACP) + Diphosphate | cytosol | 6.2.1. | WP_083269002.1 | -
Acyl-[acyl-carrier-protein] synthetase  (n-C10:0) | Acyl carrier protein + ATP + Decanoate (n-C10:0) → AMP + Decanoyl-ACP (n-C10:0ACP) + Diphosphate | cytosol | 6.2.1.20 | WP_083269002.1 | -
Acyl-[acyl-carrier-protein] synthetase  (n-C8:0) | Acyl carrier protein + ATP + Octanoate (n-C8:0) → AMP + Octanoyl-ACP (n-C8:0ACP) + Diphosphate | cytosol | 6.2.1. | WP_083269002.1 | -
Trans-2-decenoyl-ACP isomerase | Trans-Dec-2-enoyl-[acyl-carrier protein] ⇌ Cis-dec-3-enoyl-[acyl-carrier protein] (n-C10:1) | cytosol | - | WP_065920160.1 | -
3-oxoacyl-[acyl-carrier-protein] synthase (n-C12:1) | Cis-dec-3-enoyl-[acyl-carrier protein] (n-C10:1) + H+ + Malonyl-[acyl-carrier protein] → 3-oxo-cis-dodec-5-enoyl-[acyl-carrier protein] + Acyl carrier protein + CO2 | cytosol | 2.3.1.41 | WP_065913515.1 or WP_065918083.1 or WP_065920681.1 | -
3-oxoacyl-[acyl-carrier-protein] reductase (n-C12:1) | 3-oxo-cis-dodec-5-enoyl-[acyl-carrier protein] + H+ + NADPH → (R)-3-hydroxy-cis-dodec-5-enoyl-[acyl-carrier protein] + NADP+ | cytosol | 1.1.1.100 | WP_065918092.1 or WP_065919950.1 or WP_083267715.1 | -
3-hydroxyacyl-[acyl-carrier-protein] dehydratase (n-C12:1) | (R)-3-hydroxy-cis-dodec-5-enoyl-[acyl-carrier protein] → H2O + Trans-3-cis-5-dodecenoyl-[acyl-carrier protein] | cytosol | 4.2.1.61 | WP_065920160.1 | -
Enoyl-[acyl-carrier-protein] reductase (NADH) (n-C12:1) | H+ + NADH + Trans-3-cis-5-dodecenoyl-[acyl-carrier protein] → Cis-dodec-5-enoyl-[acyl-carrier protein] (n-C12:1) + NAD+ | cytosol | 1.3.1.9 | WP_065918666.1 | -
3-oxoacyl-[acyl-carrier-protein] synthase (n-C14:1) | Cis-dodec-5-enoyl-[acyl-carrier protein] (n-C12:1) + H+ + Malonyl-[acyl-carrier protein] → 3-oxo-cis-myristol-7-eoyl-[acyl-carrier protein] + Acyl carrier protein + CO2 | cytosol | 2.3.1.41 | WP_065913515.1 or WP_065918083.1 or WP_065920681.1 | -
3-oxoacyl-[acyl-carrier-protein] reductase (n-C14:1) | 3-oxo-cis-myristol-7-eoyl-[acyl-carrier protein] + H+ + NADPH → (R)-3-hydroxy-cis-myristol-7-eoyl-[acyl-carrier protein] + NADP+ | cytosol | 1.1.1.100 | WP_065918092.1 or WP_065919950.1 or WP_083267715.1 | -
3-hydroxyacyl-[acyl-carrier-protein] dehydratase (n-C14:1) | (R)-3-hydroxy-cis-myristol-7-eoyl-[acyl-carrier protein] → H2O + Trans-3-cis-7-myristoleoyl-[acyl-carrier protein] | cytosol | 4.2.1.61 | WP_065920160.1 | -
Enoyl-[acyl-carrier-protein] reductase (NADH) (n-C14:1) | H+ + NADH + Trans-3-cis-7-myristoleoyl-[acyl-carrier protein] → NAD+ + Cis-tetradec-7-enoyl-[acyl-carrier protein] (n-C14:1) | cytosol | 1.3.1.9 | WP_065918666.1 | -
D-alanine-D-alanine ligase (reversible) | 2 D-Alanine + ATP ⇌ ADP + D-Alanyl-D-alanine + H+ + Phosphate | cytosol | 6.3.2.4 | WP_065915499.1 or WP_065916629.1 or WP_083268923.1 | -
UDP-N-acetylmuramoyl-L-alanyl-D-glutamyl-meso-2,6-diaminopimeloyl-D-alanyl-D-alanine synthetase | D-Alanyl-D-alanine + ATP + UDP-N-acetylmuramoyl-L-alanyl-D-gamma-glutamyl-meso-2,6-diaminopimelate → ADP + H+ + Phosphate + UDP-N-acetylmuramoyl-L-alanyl-D-glutamyl-meso-2,6-diaminopimeloyl-D-alanyl-D-alanine | cytosol | 6.3.2.10 | WP_065916842.1 | -
Phospho-N-acetylmuramoyl-pentapeptide-transferase (meso-2,6-diaminopimelate) | Undecaprenyl phosphate + UDP-N-acetylmuramoyl-L-alanyl-D-glutamyl-meso-2,6-diaminopimeloyl-D-alanyl-D-alanine → Undecaprenyl-diphospho-N-acetylmuramoyl-L-alanyl-D-glutamyl-meso-2,6-diaminopimeloyl-D-alanyl-D-alanine + UMP | cytosol | 2.7.8.13 | WP_065916843.1 | -
UDP-N-acetylglucosamine-N-acetylmuramyl-(pentapeptide)pyrophosphoryl-undecaprenol N-acetylglucosamine transferase | UDP-N-acetyl-D-glucosamine + Undecaprenyl-diphospho-N-acetylmuramoyl-L-alanyl-D-glutamyl-meso-2,6-diaminopimeloyl-D-alanyl-D-alanine → H+ + Undecaprenyl-diphospho-N-acetylmuramoyl-(N-acetylglucosamine)-L-ala-D-glu-meso-2,6-diaminopimeloyl-D-ala-D-ala + UDP | cytosol | 2.4.1.227 | WP_083268852.1 | -
Fatty-acid-CoA ligase (decanoate transport via vectoral Co-A coupling) | ATP [cytosol] + CoA [cytosol] + Decanoate (n-C10:0) [periplasm] + H+ [periplasm] → AMP [cytosol] + Decanoyl-CoA (n-C10:0CoA) [cytosol] + H+ [cytosol] + Diphosphate [cytosol] | several | - | WP_065915010.1 or WP_065915836.1 or WP_065916012.1 or WP_065918554.1 or WP_065919183.1 or WP_065919627.1 or WP_083268407.1 | -
Fatty-acid-CoA thioesterase (decanoate) | Decanoyl-CoA (n-C10:0CoA) + H2O → CoA + Decanoate (n-C10:0) + H+ | cytosol | 3.1.2.2 | WP_065916925.1 | -
Fatty-acid-CoA ligase (dodecanoate transport via vectoral Co-A coupling) | ATP [cytosol] + CoA [cytosol] + Dodecanoate (n-C12:0) [periplasm] + H+ [periplasm] → AMP [cytosol] + Dodecanoyl-CoA (n-C12:0CoA) [cytosol] + H+ [cytosol] + Diphosphate [cytosol] | several | - | WP_065915010.1 or WP_065915836.1 or WP_065916012.1 or WP_065918554.1 or WP_065919183.1 or WP_065919627.1 or WP_083268407.1 | -
Fatty-acid-CoA thioesterase (dodecanoate) | Dodecanoyl-CoA (n-C12:0CoA) + H2O → CoA + Dodecanoate (n-C12:0) + H+ | cytosol | 3.1.2.2 | WP_065916925.1 | -
Fatty-acid-CoA ligase (tetradecanoate transport via vectoral Co-A coupling) | ATP [cytosol] + CoA [cytosol] + H+ [periplasm] + Tetradecanoate (n-C14:0) [periplasm] → AMP [cytosol] + H+ [cytosol] + Diphosphate [cytosol] + Tetradecanoyl-CoA (n-C14:0CoA) [cytosol] | several | - | WP_065915010.1 or WP_065915836.1 or WP_065916012.1 or WP_065918554.1 or WP_065919183.1 or WP_065919627.1 or WP_083268407.1 | -
Fatty-acid-CoA thioesterase (tetradecanoate) | H2O + Tetradecanoyl-CoA (n-C14:0CoA) → CoA + H+ + Tetradecanoate (n-C14:0) | cytosol | 3.1.2.2 | WP_065916925.1 | -
Fatty-acid-CoA ligase (tetradecenoate transport via vectoral Co-A coupling) | ATP [cytosol] + CoA [cytosol] + H+ [periplasm] + Tetradecenoate (n-C14:1) [periplasm] → AMP [cytosol] + H+ [cytosol] + Diphosphate [cytosol] + Tetradecenoyl-CoA (n-C14:1CoA) [cytosol] | several | - | WP_065915010.1 or WP_065916012.1 or WP_065919183.1 or WP_065919627.1 or WP_083268407.1 | -
Fatty-acid-CoA thioesterase (tetradecenoate) | H2O + Tetradecenoyl-CoA (n-C14:1CoA) → CoA + H+ + Tetradecenoate (n-C14:1) | cytosol | - | WP_065916925.1 | -
Fatty-acid-CoA ligase (hexadecanoate transport via vectoral Co-A coupling) | ATP [cytosol] + CoA [cytosol] + H+ [periplasm] + Hexadecanoate (n-C16:0) [periplasm] → AMP [cytosol] + H+ [cytosol] + Palmitoyl-CoA (n-C16:0CoA) [cytosol] + Diphosphate [cytosol] | several | - | WP_065915010.1 or WP_065915836.1 or WP_065916012.1 or WP_065918554.1 or WP_065919183.1 or WP_065919627.1 or WP_083268407.1 | -
Fatty-acid-CoA thioesterase (hexadecanoate) | H2O + Palmitoyl-CoA (n-C16:0CoA) → CoA + H+ + Hexadecanoate (n-C16:0) | cytosol | 3.1.2.22 | WP_065916925.1 | -
Fatty-acid-CoA ligase (hexadecenoate transport via vectoral Co-A coupling) | ATP [cytosol] + CoA [cytosol] + H+ [periplasm] + Hexadecenoate (n-C16:1) [periplasm] → AMP [cytosol] + H+ [cytosol] + Hexadecenoyl-CoA (n-C16:1CoA) [cytosol] + Diphosphate [cytosol] | several | - | WP_065915010.1 or WP_065916012.1 or WP_065919183.1 or WP_065919627.1 or WP_083268407.1 | -
Fatty-acid-CoA thioesterase (hexadecenoate) | H2O + Hexadecenoyl-CoA (n-C16:1CoA) → CoA + H+ + Hexadecenoate (n-C16:1) | cytosol | - | WP_065916925.1 | -
Fatty-acid-CoA ligase (octadecanoate transport via vectoral Co-A coupling) | ATP [cytosol] + CoA [cytosol] + H+ [periplasm] + Octadecanoate (n-C18:0) [periplasm] → AMP [cytosol] + H+ [cytosol] + Diphosphate [cytosol] + Stearoyl-CoA (n-C18:0CoA) [cytosol] | several | - | WP_065915010.1 or WP_065916012.1 or WP_065919183.1 or WP_065919627.1 or WP_083268407.1 | -
Fatty-acid-CoA thioesterase (octadecanoate) | H2O + Stearoyl-CoA (n-C18:0CoA) → CoA + H+ + Octadecanoate (n-C18:0) | cytosol | 3.1.2.2 | WP_065916925.1 | -
Fatty-acid-CoA ligase (octadecenoate transport via vectoral Co-A coupling) | ATP [cytosol] + CoA [cytosol] + H+ [periplasm] + Octadecenoate (n-C18:1) [periplasm] → AMP [cytosol] + H+ [cytosol] + Octadecenoyl-CoA (n-C18:1CoA) [cytosol] + Diphosphate [cytosol] | several | - | WP_065915010.1 or WP_065916012.1 or WP_065919183.1 or WP_065919627.1 or WP_083268407.1 | -
Fatty-acid-CoA thioesterase (octadecenoate) | H2O + Octadecenoyl-CoA (n-C18:1CoA) → CoA + H+ + Octadecenoate (n-C18:1) | cytosol | - | WP_065916925.1 | -
Fatty-acid-CoA ligase (hexanoate transport via vectoral Co-A coupling) | ATP [cytosol] + CoA [cytosol] + H+ [periplasm] + Hexanoate (n-C6:0) [periplasm] → AMP [cytosol] + H+ [cytosol] + Hexanoyl-CoA (n-C6:0CoA) [cytosol] + Diphosphate [cytosol] | several | - | WP_065915010.1 or WP_065915836.1 or WP_065916012.1 or WP_065918554.1 or WP_065919183.1 or WP_065919627.1 or WP_083268407.1 | -
Fatty-acid-CoA thioesterase (hexanoate) | H2O + Hexanoyl-CoA (n-C6:0CoA) → CoA + H+ + Hexanoate (n-C6:0) | cytosol | - | WP_065916925.1 | -
Fatty-acid-CoA ligase (octanoate transport via vectoral Co-A coupling) | ATP [cytosol] + CoA [cytosol] + H+ [periplasm] + Octanoate (n-C8:0) [periplasm] → AMP [cytosol] + H+ [cytosol] + Octanoyl-CoA (n-C8:0CoA) [cytosol] + Diphosphate [cytosol] | several | - | WP_065915010.1 or WP_065915836.1 or WP_065916012.1 or WP_065918554.1 or WP_065919183.1 or WP_065919627.1 or WP_083268407.1 | -
Fatty-acid-CoA thioesterase (octanoate) | H2O + Octanoyl-CoA (n-C8:0CoA) → CoA + H+ + Octanoate (n-C8:0) | cytosol | - | WP_065916925.1 | -
Glucosamine-1-phosphate N-acetyltransferase | Acetyl-CoA + D-Glucosamine 1-phosphate → N-Acetyl-D-glucosamine 1-phosphate + CoA + H+ | cytosol | 2.3.1.157 | WP_065914816.1 or WP_065918021.1 | -
UDP-N-acetylglucosamine diphosphorylase | N-Acetyl-D-glucosamine 1-phosphate + H+ + UTP → Diphosphate + UDP-N-acetyl-D-glucosamine | cytosol | 2.7.7.23 | WP_065914816.1 or WP_065918021.1 | -
UDP-N-acetylglucosamine 1-carboxyvinyltransferase | Phosphoenolpyruvate + UDP-N-acetyl-D-glucosamine → Phosphate + UDP-N-acetyl-3-O-(1-carboxyvinyl)-D-glucosamine | cytosol | 2.5.1.7 | WP_065916481.1 | -
UDP-N-acetylenolpyruvoylglucosamine reductase | H+ + NADPH + UDP-N-acetyl-3-O-(1-carboxyvinyl)-D-glucosamine → NADP+ + UDP-N-acetylmuramate | cytosol | 1.3.1.98 | WP_083267993.1 | -
UDP-N-acetylmuramoyl-L-alanine synthetase | L-Alanine + ATP + UDP-N-acetylmuramate → ADP + H+ + Phosphate + UDP-N-acetylmuramoyl-L-alanine | cytosol | 6.3.2.8 | WP_065916846.1 | -
UDP-N-acetylmuramoyl-L-alanyl-D-glutamate synthetase | ATP + D-Glutamate + UDP-N-acetylmuramoyl-L-alanine → ADP + H+ + Phosphate + UDP-N-acetylmuramoyl-L-alanyl-D-glutamate | cytosol | 6.3.2.9 | WP_065916844.1 | -
UDP-N-acetylmuramoyl-L-alanyl-D-glutamyl-meso-2,6-diaminopimelate synthetase | Meso-2,6-Diaminoheptanedioate + ATP + UDP-N-acetylmuramoyl-L-alanyl-D-glutamate → ADP + H+ + Phosphate + UDP-N-acetylmuramoyl-L-alanyl-D-gamma-glutamyl-meso-2,6-diaminopimelate | cytosol | 6.3.2.13 | WP_065916841.1 or WP_083268729.1 | -
UTP-glucose-1-phosphate uridylyltransferase (irreversible) | D-Glucose 1-phosphate + H+ + UTP → Diphosphate + UDPglucose | cytosol | 2.7.7.9 | WP_065913567.1 or WP_065914892.1 | -
UDPglucose 6-dehydrogenase | H2O + 2 NAD+ + UDPglucose → 3 H+ + 2 NADH + UDP-D-glucuronate | cytosol | 1.1.1.22 | WP_065921913.1 | -
Glutamine-fructose-6-phosphate transaminase | D-Fructose 6-phosphate + L-Glutamine → D-Glucosamine 6-phosphate + L-Glutamate | cytosol | 2.6.1.16 | WP_065915090.1 or WP_065916008.1 or WP_065920068.1 | -
Phosphoglucosamine mutase | D-Glucosamine 1-phosphate ⇌ D-Glucosamine 6-phosphate | cytosol | 5.4.2.10 | - | -
Glutamate racemase | D-Glutamate ⇌ L-Glutamate | cytosol | 5.1.1.3 | WP_065920850.1 | -
Mannose-1-phosphate guanylyltransferase (GDP) | GDP + H+ + D-Mannose 1-phosphate → GDP-D-mannose + Phosphate | cytosol | 2.7.7.22 | WP_065914331.1 or WP_083268036.1 | -
GDP-mannose mannosyl hydrolase | GDP-D-mannose + H2O → GDP + H+ + D-Mannose | cytosol | - | WP_065920933.1 | -
Myo-inositol 1-phosphatase | H2O + 1D-myo-Inositol 1-phosphate → Myo-Inositol + Phosphate | cytosol | 3.1.3.25 | WP_065914429.1 or WP_065916080.1 or WP_065916198.1 or WP_065916865.1 or WP_083267900.1 | -
DTDP-4-dehydrorhamnose reductase | DTDP-4-dehydro-6-deoxy-L-mannose + H+ + NADPH → DTDP-L-rhamnose + NADP+ | cytosol | 1.1.1.133 | WP_065916219.1 | -
Undecaprenyl-diphosphatase | H2O + Undecaprenyl diphosphate → H+ + Phosphate + Undecaprenyl phosphate | cytosol | - | WP_065918985.1 | -

Subsystem: Cell Envelope Biosynthesis